L-isoleucine biosynthesis in Natronomonas pharaonis DSM 2160

Class: Amino-acid biosynthesis. Proteins placed by automatic annotation (unreviewed entries).

Sub-pathway: L-isoleucine from 2-oxobutanoate
Step 1 of 4: acetolactate synthase (EC 2.2.1.6). Genes: ilvB1 (NP_2202A, A0A1U7EVW2)
  2 pyruvate + H(+) = (2S)-2-acetolactate + CO2 [RHEA:25249]
Step 4 of 4: branched-chain-amino-acid transaminase (EC 2.6.1.42). Genes: ilvE1 (NP_5036A, A0A1U7EZA9)
  L-valine + 2-oxoglutarate = 3-methyl-2-oxobutanoate + L-glutamate [RHEA:24813]
  L-leucine + 2-oxoglutarate = 4-methyl-2-oxopentanoate + L-glutamate [RHEA:18321]
  L-isoleucine + 2-oxoglutarate = (S)-3-methyl-2-oxopentanoate + L-glutamate [RHEA:24801]

Not placed at a step:
Other members. Genes: ilvN (NP_2200A, A0A1U7EVX4)
